Cysteine and methionine metabolism - Pseudosulfitobacter sp. DSM 107133
KEGG pathway psdm00270
Organism: Pseudosulfitobacter sp. DSM 107133
The steps and any description are KEGG's general ones. This genome's genes are matched to them by orthology.
Only part of this genome's gene assignments is listed here.
Class: Metabolism > Amino acid metabolism

Cysteine and methionine are sulfur-containing amino acids. Cysteine is synthesized from serine through different pathways in different organism groups. In bacteria and plants, cysteine is converted from serine (via acetylserine) by transfer of hydrogen sulfide. In animals, methionine-derived homocysteine is used as sulfur source and its condensation product with serine (cystathionine) is converted to cysteine. Cysteine is metabolized to pyruvate in multiple routes. Methionine is an essential amino acid, which animals cannot synthesize. In bacteria and plants, methionine is synthesized from aspartate. S-Adenosylmethionine (SAM), synthesized from methionine and ATP, is a methyl group donor in many important transfer reactions including DNA methylation for regulation of gene expression. SAM may also be used to regenerate methionine in the methionine salvage pathway.

Methionine degradation (module M00035, partly present):
1. L-Methionine => S-Adenosyl-L-methionine. Orthophosphate + Diphosphate + S-Adenosyl-L-methionine <=> ATP + L-Methionine + H2O (R00177, EC 2.5.1.6). Catalysed by S-adenosylmethionine synthetase: metK (DSM107133_02708).
2. S-Adenosyl-L-methionine => S-Adenosyl-L-homocysteine. Reaction R04858.
3. S-Adenosyl-L-homocysteine => L-Homocysteine. S-Adenosyl-L-homocysteine + H2O <=> Adenosine + L-Homocysteine (R00192, EC 3.13.2.1). Catalysed by adenosylhomocysteinase: ahcY (DSM107133_00017).
4. L-Serine + L-Homocysteine => L-Cystathionine. Reaction R01290.

Further reactions:
  L-Aspartate => 4-Phospho-L-aspartate. ATP + L-Aspartate <=> ADP + 4-Phospho-L-aspartate (R00480, EC 2.7.2.4). Catalysed by aspartate kinase: lysC (DSM107133_01395).
  4-Phospho-L-aspartate => L-Aspartate 4-semialdehyde. L-Aspartate 4-semialdehyde + Orthophosphate + NADP+ <=> 4-Phospho-L-aspartate + NADPH + H+ (R02291, EC 1.2.1.11). Catalysed by aspartate-semialdehyde dehydrogenase: asd2 (DSM107133_03491).
  L-Serine <=> O-Acetyl-L-serine. L-Serine + Acetyl-CoA <=> O-Acetyl-L-serine + CoA (R00586, EC 2.3.1.30). Catalysed by serine O-acetyltransferase: cysE (DSM107133_01580).
  Methanethiol => L-Methionine. O-Acetyl-L-homoserine + Methanethiol <=> L-Methionine + Acetate (R00651, EC 2.5.1.49). Catalysed by O-acetylhomoserine (thiol)-lyase: mgl_2 (DSM107133_02641).
  O-Acetyl-L-homoserine => L-Homocysteine. O-Acetyl-L-homoserine + Hydrogen sulfide <=> L-Homocysteine + Acetate (R01287, EC 2.5.1.49). Catalysed by O-acetylhomoserine (thiol)-lyase: mgl_2.
  O-Acetyl-L-homoserine => L-Homocysteine. O-Acetyl-L-homoserine + Thiosulfate + Thioredoxin + H+ <=> L-Homocysteine + Sulfite + Thioredoxin disulfide + Acetate (R02026). Catalysed by O-acetylhomoserine (thiol)-lyase: mgl_2.
  (S)-2-Aminobutanoate => gamma-L-Glutamyl-L-2-aminobutyrate. ATP + L-Glutamate + (S)-2-Aminobutanoate <=> ADP + Orthophosphate + gamma-L-Glutamyl-L-2-aminobutyrate (R10993, EC 6.3.2.2). Catalysed by glutamate---cysteine ligase: egtA (DSM107133_02910).
  1-Aminocyclopropane-1-carboxylate => 2-Oxobutanoate. 1-Aminocyclopropane-1-carboxylate + H2O <=> 2-Oxobutanoate + Ammonia (R00997, EC 3.5.99.7). Catalysed by 1-aminocyclopropane-1-carboxylate deaminase: acdS (DSM107133_03774).
